Gut microbiome atlas model msp_0210: Terpenoid backbone biosynthesis
Organism: unclassified Ruminococcus (metagenomic species pangenome msp_0210)
16 reactions.
The model file names no subsystems; reactions are grouped by the subsystem or pathway that their identifiers have in BiGG, VMH, KEGG or MetaCyc, so a group may be only a fragment of its pathway.

reaction | equation | compartment | EC | gene rule | PMID
rxn01500: (R)-Mevalonate:NAD+ oxidoreductase (CoA-acetylating) | 2 NAD + CoA + Mevalonic acid ⇌ 2 NADH + 2 H+ + HMG-CoA | cytosol | 1.1.1.88 | - | -
rxn02322: ATP:(R)-5-phosphomevalonate phosphotransferase | ATP + 5-phosphomevalonate ⇌ ADP + 5-diphosphomevalonate | cytosol | 2.7.4.2 | - | -
rxn00829: ATP:(R)-5-diphosphomevalonate carboxy-lyase (dehydrating) | ATP + 5-diphosphomevalonate → ADP + Phosphate + CO2 + Isopentenyldiphosphate | cytosol | 4.1.1.33 | - | -
rxn00830: Isopentenyl-diphosphate delta3-delta2-isomerase | Isopentenyldiphosphate ⇌ DMAPP | cytosol | 5.3.3.2 | - | -
rxn01213: Dimethylallyl-diphosphate:isopentenyl-diphosphate | Isopentenyldiphosphate + DMAPP → PPi + Geranyldiphosphate | cytosol | 2.5.1.1, 2.5.1.10, 2.5.1.29 | - | -
rxn01466: Geranyl-diphosphate:isopentenyl-diphosphate geranyltrans-transferase | Isopentenyldiphosphate + Geranyldiphosphate → PPi + Farnesyldiphosphate | cytosol | 2.5.1.1, 2.5.1.10, 2.5.1.29 | - | -
rxn01486: trans,trans-Farnesyl-diphosphate:isopentenyl-diphosphate | Isopentenyldiphosphate + Farnesyldiphosphate → PPi + Geranylgeranyl diphosphate | cytosol | 2.5.1.29 | - | -
rxn10785: decaprenyl synthase | 7 Isopentenyldiphosphate + Farnesyldiphosphate → 7 PPi + all trans Decaprenyl diphosphate | cytosol | 2.5.1.91 | - | -
rxn04308: di-trans,poly-cis-Decaprenyl-diphosphate:isopentenyl-diphosphate | 7 Isopentenyldiphosphate + trans,trans,cis-Geranylgeranyl diphosphate → 7 PPi + Bactoprenyl diphosphate | cytosol | 2.5.1.31 | - | -
rxn03907: CTP: 2-C-Methyl-D-erythritol 4-phosphate cytidylyltransferase | CTP + 2-C-methyl-D-erythritol4-phosphate ⇌ PPi + 4--cytidine5-diphospho-2-C-methyl-D-erythritol | cytosol | 2.7.7.60 | - | -
rxn03908: ATP: 4-(Cytidine 5'-diphospho)-2-C-methyl-D-erythritol | ATP + 4--cytidine5-diphospho-2-C-methyl-D-erythritol ⇌ ADP + 2-phospho-4--cytidine5-diphospho-2-C-methyl-D-erythritol | cytosol | 2.7.1.148 | - | -
rxn03910: 2-Phospho-4-(cytidine 5'-diphospho)-2-C-methyl-D-erythritol | CMP + 2-C-methyl-D-erythritol2-4-cyclodiphosphate → 2-phospho-4--cytidine5-diphospho-2-C-methyl-D-erythritol | cytosol | 4.6.1.12 | - | -
rxn03958: 1-Deoxy-D-xylulose-5-phosphate isomeroreductase | NADP + 2-C-methyl-D-erythritol4-phosphate ⇌ NADPH + H+ + 1-deoxy-D-xylulose5-phosphate | cytosol | 1.1.1.267 | - | -
rxn14070: (E)-4-hydroxy-3-methylbut-2-en-1-yl-diphosphate:oxidized ferredoxinoxidoreductase (hydrating) | 2-C-methyl-D-erythritol2-4-cyclodiphosphate + 2 Reducedferredoxin ⇌ H2O + 1-Hydroxy-2-methyl-2-butenyl 4-diphosphate + 2 Oxidizedferredoxin | cytosol | 1.17.7.1 | - | -
rxn04113: isopentenyl-diphosphate:NAD(P)+ oxidoreductase | NADPH + H+ + 1-Hydroxy-2-methyl-2-butenyl 4-diphosphate → H2O + NADP + Isopentenyldiphosphate | cytosol | 1.17.1.2 | - | -
rxn08352: 1-hydroxy-2-methyl-2-(E)-butenyl 4-diphosphate reductase (dmpp) | NADH + H+ + 1-Hydroxy-2-methyl-2-butenyl 4-diphosphate → H2O + NAD + DMAPP | cytosol | 1.17.1.2 | - | -